Gut microbiome atlas model msp_1357: genome-scale metabolic model of unclassified Clostridiales (metagenomic species pangenome msp_1357)
An automatically built model of a metagenomic species pangenome from the Human Gut Microbiome Atlas. It has no gene rules.

The model has 1217 reactions, 1327 metabolites and 0 genes. Metabolites by compartment: cytosol 1191, boundary 135, extracellularC 1.
The model file names no subsystems; reactions are grouped by the subsystem or pathway that their identifiers have in BiGG, VMH, KEGG or MetaCyc, so a group may be only a fragment of its pathway.

Subsystems (reactions, genes):
- Reactions with no subsystem: 338, 0
- Transport: 146, 0
- Exchange and demand reactions: 126, 0
- Purine metabolism: 39, 0
- Pyrimidine metabolism: 27, 0
- Cysteine and methionine metabolism: 27, 0
- Glycine, serine and threonine metabolism: 18, 0
- Fatty acid biosynthesis: 18, 0
- Arginine and proline metabolism: 15, 0
- Terpenoid backbone biosynthesis: 14, 0
- Aminoacyl-tRNA biosynthesis: 14, 0
- Drug metabolism - other enzymes: 14, 0
- One carbon pool by folate: 13, 0
- Amino sugar and nucleotide sugar metabolism: 12, 0
- Starch and sucrose metabolism: 12, 0
- Alanine, aspartate and glutamate metabolism: 12, 0
- Pentose phosphate pathway: 12, 0
- Lysine biosynthesis: 12, 0
- Phenylalanine, tyrosine and tryptophan biosynthesis: 11, 0
- Valine, leucine and isoleucine degradation: 11, 0
- Fatty acid elongation: 11, 0
- Glycolysis / Gluconeogenesis: 10, 0
- Porphyrin and chlorophyll metabolism: 10, 0
- Nicotinate and nicotinamide metabolism: 10, 0
- Tryptophan metabolism: 10, 0
- Butanoate metabolism: 10, 0
- Primary bile acid biosynthesis: 10, 0
- Pantothenate and CoA biosynthesis: 9, 0
- Phenylalanine metabolism: 9, 0
- Glycerolipid metabolism: 9, 0
- Benzoate degradation: 9, 0
- Thiamine metabolism: 8, 0
- Glycerophospholipid metabolism: 8, 0
- Peptidoglycan biosynthesis: 8, 0
- Pentose and glucuronate interconversions: 7, 0
- Glyoxylate and dicarboxylate metabolism: 7, 0
- Riboflavin metabolism: 6, 0
- Pyruvate metabolism: 6, 0
- Propanoate metabolism: 6, 0
- alpha-Linolenic acid metabolism: 6, 0
- Folate biosynthesis: 5, 0
- Tyrosine metabolism: 5, 0
- Fatty Acid Degradation: 5, 0
- Selenocompound metabolism: 5, 0
- Chloroalkane and chloroalkene degradation: 5, 0
- Galactose metabolism: 4, 0
- Citrate cycle (TCA cycle): 4, 0
- Ubiquinone and other terpenoid-quinone biosynthesis: 4, 0
- Nitrogen metabolism: 4, 0
- Sphingolipid metabolism: 4, 0
- Steroid hormone biosynthesis: 4, 0
- Caffeine metabolism: 4, 0
- Vitamin B6 metabolism: 3, 0
- D-Glutamine and D-glutamate metabolism: 3, 0
- Streptomycin biosynthesis: 3, 0
- Lysine degradation: 3, 0
- Glutathione metabolism: 3, 0
- Toluene degradation: 3, 0
- Tropane, piperidine and pyridine alkaloid biosynthesis: 3, 0
- Xylene degradation: 3, 0
- Limonene and pinene degradation: 3, 0
- Biosynthesis of unsaturated fatty acids: 3, 0
- Nitrotoluene degradation: 3, 0
- Taurine and hypotaurine metabolism: 2, 0
- Synthesis and degradation of ketone bodies: 2, 0
- Sulfur metabolism: 2, 0
- Methane metabolism: 2, 0
- beta-Alanine metabolism: 2, 0
- Carbon fixation in photosynthetic organisms: 2, 0
- Inositol phosphate metabolism: 2, 0
- L-idonate degradation: 2, 0
- C5-Branched dibasic acid metabolism: 2, 0
- Cyanoamino acid metabolism: 2, 0
- Ascorbate and aldarate metabolism: 2, 0
- Histidine metabolism: 2, 0
- Aminobenzoate degradation: 2, 0
- Phosphonate and phosphinate metabolism: 2, 0
- Styrene degradation: 2, 0
- Naphthalene degradation: 2, 0
- Geraniol degradation: 2, 0
- (aminomethyl)phosphonate degradation: 1, 0
- pyruvate fermentation to acetate and lactate I: 1, 0
- superoxide radicals degradation: 1, 0
- D-Alanine metabolism: 1, 0
- Carbon fixation pathways in prokaryotes: 1, 0
- sorbitol biosynthesis II: 1, 0
- Fructose and mannose metabolism: 1, 0
- Retinol metabolism: 1, 0
- Caprolactam degradation: 1, 0
- L-lysine biosynthesis I: 1, 0
- glycocholate metabolism (bacteria): 1, 0
- methylglyoxal degradation VI: 1, 0
- superpathway of seleno-compound metabolism: 1, 0
- oleate beta-oxidation (isomerase-dependent, yeast): 1, 0
- lactose degradation II: 1, 0
- Phenylpropanoid biosynthesis: 1, 0
- Chlorocyclohexane and chlorobenzene degradation: 1, 0
- poly(ribitol phosphate) wall teichoic acid biosynthesis I (B. subtilis): 1, 0
- Biosynthesis of ansamycins: 1, 0
- Biosynthesis of vancomycin group antibiotics: 1, 0
- kojibiose degradation: 1, 0
- oxalate degradation II: 1, 0
- long-chain fatty acid activation: 1, 0
- Ether lipid metabolism: 1, 0
- Glycosphingolipid biosynthesis - ganglio series: 1, 0
- UREA CYCLE: 1, 0
- vancomycin resistance I: 1, 0
- Valine, leucine and isoleucine biosynthesis: 1, 0
- superpathway of cytosolic glycolysis (plants), pyruvate dehydrogenase and TCA cycle: 1, 0
- superpathway of fatty acid biosynthesis II (plant): 1, 0
- spermine and spermidine degradation I: 1, 0
- superpathway of phospholipid biosynthesis I (bacteria): 1, 0
- Flavone and flavonol biosynthesis: 1, 0
- 1,5-anhydrofructose degradation: 1, 0
- Drug metabolism - cytochrome P450: 1, 0
- ATP biosynthesis: 1, 0
- L-leucine degradation I: 1, 0

Biomass reaction Biomass_Bacteria: 54.613 H2O + 59.98 ATP + 0.001787 NAD + 4.5e-05 NADH + 0.000335 NADPH + 0.000112 NADP + 0.000168 CoA + 0.01128 NH3 + 0.000223 FAD + 0.000223 Pyridoxal phosphate + 0.000223 S-Adenosyl-L-methionine + 0.000279 Acetyl-CoA + 0.2557 L-Glutamate + 0.000223 Heme + 0.003008 Mn2+ + 0.5953 Glycine + 0.003008 Zn2+ + 0.4991 L-Alanine + 0.2091 GTP + 0.3334 L-Lysine + 0.2342 L-Aspartate + 0.000223 GSH + 0.00376 Sulfate + 0.2874 L-Arginine + 0.1298 CTP + 0.2557 L-Glutamine + 0.2097 L-Serine + 0.000223 TPP + 0.003008 Cu2+ + 0.1493 L-Methionine + 0.1401 UTP + 0.004512 Ca2+ + 0.05523 L-Tryptophan + 0.18 L-Phenylalanine + 0.134 L-Tyrosine + 3.1e-05 Malonyl-CoA + 9.8e-05 Succinyl-CoA + 0.08899 L-Cysteine + 0.000223 Tetrahydrofolate + 0.004512 Cl- + 0.4378 L-Leucine + 0.02481 dATP + 0.03327 Putrescine + 0.0921 L-Histidine + 0.000223 5-10-Methylenetetrahydrofolate + 0.2148 L-Proline + 0.2342 L-Asparagine + 0.003008 Co2+ + 0.4119 L-Valine + 0.2465 L-Threonine + 0.000223 10-Formyltetrahydrofolate + 0.000223 Chorismate + 0.000223 Riboflavin + 0.02561 dGTP + 0.007519 Mg + 0.006744 Spermidine + 0.2823 L-Isoleucine + 0.000223 5-Methyltetrahydrofolate + 0.02561 dCTP + 0.02481 TTP + 0.000223 Siroheme + 5.5e-05 Bactoprenyl diphosphate + 0.006767 Fe2+ + 0.006767 fe3 + 0.001345 two linked disacharide tripeptide murein units (uncrosslinked, middle of chain) + 0.000605 two disacharide linked murein units, tripeptide crosslinked tetrapeptide (A2pm->D-ala) (middle of chain) + 0.005381 two linked disacharide tetrapeptide murein units (uncrosslinked, middle of chain) + 0.005448 two disacharide linked murein units, tetrapeptide corsslinked tetrapeptide (A2pm->D-ala) (middle of chain) + 0.000673 three disacharide linked murein units (tetrapeptide crosslinked tetrapeptide (A2pm->D-ala) & tetrapeptide corsslinked tetrapeptide (A2pm->D-ala)) (middle of chain) => 59.81 ADP + 58.8062 Phosphate + 0.7498 PPi + 59.81 H+ + Biomass